UMP biosynthesis via salvage pathway in Meridianimarinicoccus roseus

Class: Pyrimidine metabolism. Proteins placed by automatic annotation (unreviewed entries).

Sub-pathway: UMP from uracil
Step 1 of 1: uracil phosphoribosyltransferase (EC 2.4.2.9). Genes: upp (DKT77_02880, A0A2V2LJ02)
  UMP + diphosphate = 5-phospho-alpha-D-ribose 1-diphosphate + uracil [RHEA:13017]
